Cell wall organisation > pectin > homogalacturonan > biosynthesis > GAUT1:GAUT7 galacturonosyltransferase heterodimer > component GAUT1
Allium sativum, MapMan bin assignment (PLAZA 5.0)

Identifier: 21.3.1.1.1.1
Parent bin: Cell wall organisation > pectin > homogalacturonan > biosynthesis > GAUT1:GAUT7 galacturonosyltransferase heterodimer

Genes assigned to this bin (3):
- Asa2G02492
- Asa7G03288
- Asa5G01303
